Long-term depression - Pteropus alecto (black flying fox)
KEGG pathway pale04730
Organism: Pteropus alecto (black flying fox) (Eukaryotes > Animals > Mammals > Chiroptera)
The steps and any description are KEGG's general ones. This genome's genes are matched to them by orthology.
Class: Organismal Systems > Nervous system

## Interactions and regulation (reference wiring, genes placed by orthology)
Key: -> activation, -| inhibition, => induced expression, =| repressed expression, --- binding, -+- dissociation, ..> indirect effect, -/- lost interaction, ... state change.
NOS1 is linked to GUCY1A1 group (GUCY1A1, GUCY1A2, GUCY1B1, 102889391 [GUCY1B]) and HRAS/KRAS/NRAS via Nitric oxide
HRAS/KRAS/NRAS -> BRAF/RAF1/ARAF
BRAF/RAF1/ARAF -> MAP2K1/MAP2K2
MAP2K1/MAP2K2 -> MAPK3/MAPK1
MAPK3/MAPK1 -> PLA2G4F group (PLA2G4F, PLA2G4E, PLA2G4A, PLA2G4D, 102888274 [PLA2G4])
PLA2G4F group is linked to PRKCA/PRKCB/PRKCG via Arachidonate
PRKCA/PRKCB/PRKCG is linked to CACNA1A via Calcium cation
CACNA1A is linked to Calcium cation via PRKCA/PRKCB/PRKCG
GUCY1A1 group is linked to PRKG1/PRKG2 via 3',5'-Cyclic GMP
PRKG1/PRKG2 -> PPP1R17
PPP1R17 -| PPP2R1A group (PPP2R1A, PPP2R1B, PPP2CA, PPP2CB)
PPP2R1A group -| MAP2K1/MAP2K2; MAPK3/MAPK1; PRKCA/PRKCB/PRKCG
GRID2 is linked to L-Glutamate (relation type not given)
GRM1 is linked to L-Glutamate (relation type not given)
GRM1 -> GNA12 group (GNA12, GNAO1, GNAZ, GNAI1, GNAI3, GNAI2, GNA13, 102884106 [GNAS], 102889764 [GNAS]); GNA11/102877919 [GNAQ]
GNA11/102877919 [GNAQ] -> PLCB3 group (PLCB3, PLCB4, PLCB1, PLCB2)
PLCB3 group is linked to PRKCA/PRKCB/PRKCG via Diacylglycerol
PLCB3 group is linked to ITPR1/ITPR2/ITPR3 via D-myo-Inositol 1,4,5-trisphosphate
GNA12 group -> PLA2G4F group
GRIA1/GRIA2/102892117 [GRIA3] is linked to L-Glutamate (relation type not given)
GRIA1/GRIA2/102892117 [GRIA3] -> LYN
LYN -> PRKCA/PRKCB/PRKCG
RYR1 is linked to Calcium cation and CACNA1A via PRKCA/PRKCB/PRKCG
CRH -> CRHR1
CRHR1 -> GNA12 group
IGF1 -> IGF1R
IGF1R -> GNA12 group

## Genes
PRKCA (102887078): protein kinase C alpha type [K02677; EC 2.7.11.13]
HRAS (102896270): GTPase HRas isoform X3 [K02833]
PPP2R1A (102888699): serine/threonine-protein phosphatase 2A 65 kDa regulatory subunit A alpha isoform [K03456]
PPP2R1B (102894487): serine/threonine-protein phosphatase 2A 65 kDa regulatory subunit A beta isoform [K03456]
CACNA1A (102891789): voltage-dependent P/Q-type calcium channel subunit alpha-1A [K04344]
GNA12 (102891706): guanine nucleotide-binding protein subunit alpha-12 [K04346]
BRAF (102878393): serine/threonine-protein kinase B-raf isoform X2 [K04365; EC 2.7.11.1]
RAF1 (102893439): RAF proto-oncogene serine/threonine-protein kinase isoform X1 [K04366; EC 2.7.11.1]
MAP2K1 (102897122): dual specificity mitogen-activated protein kinase kinase 1 isoform X1 [K04368; EC 2.7.12.2]
MAP2K2 (102879034): dual specificity mitogen-activated protein kinase kinase 2 [K04369; EC 2.7.12.2]
MAPK3 (102885749): mitogen-activated protein kinase 3 [K04371; EC 2.7.11.24]
MAPK1 (102895390): mitogen-activated protein kinase 1 [K04371; EC 2.7.11.24]
PPP2CA (102885289): serine/threonine-protein phosphatase 2A catalytic subunit alpha isoform [K04382; EC 3.1.3.16]
PPP2CB (102887013): serine/threonine-protein phosphatase 2A catalytic subunit beta isoform [K04382; EC 3.1.3.16]
GNAO1 (102884654): guanine nucleotide-binding protein G(o) subunit alpha isoform X2 [K04534]
GNAZ (107195444): guanine nucleotide-binding protein G(z) subunit alpha isoform X1 [K04535]
CRHR1 (102878226): corticotropin-releasing factor receptor 1 isoform X1 [K04578]
GRM1 (102878912): metabotropic glutamate receptor 1 isoform X1 [K04603]
GNAI1 (102885642): guanine nucleotide-binding protein G(i) subunit alpha-1 [K04630]
GNAI3 (102892785): guanine nucleotide-binding protein G(k) subunit alpha [K04630]
GNAI2 (102898665): guanine nucleotide-binding protein G(i) subunit alpha-2 [K04630]
102884106: neuroendocrine secretory protein 55-like [K04632]
102889764: guanine nucleotide-binding protein G(s) subunit alpha isoforms XLas [K04632]
102877919: guanine nucleotide-binding protein G(q) subunit alpha [K04634]
GNA11 (102888619): guanine nucleotide-binding protein subunit alpha-11 [K04635]
GNA13 (102891607): guanine nucleotide-binding protein subunit alpha-13 [K04639]
ITPR1 (102894982): inositol 1,4,5-trisphosphate receptor type 1 [K04958]
ITPR2 (102896356): inositol 1,4,5-trisphosphate receptor type 2 isoform X1 [K04959]
ITPR3 (102881783): inositol 1,4,5-trisphosphate receptor type 3 [K04960]
RYR1 (102891286): ryanodine receptor 1 [K04961]
IGF1R (102885962): insulin-like growth factor 1 receptor [K05087; EC 2.7.10.1]
GRIA1 (102897005): glutamate receptor 1 isoform X1 [K05197]
GRIA2 (102891151): glutamate receptor 2 isoform X1 [K05198]
102892117: glutamate receptor 3 [K05199]
GRID2 (102894734): glutamate receptor ionotropic, delta-2 isoform X1 [K05207]
CRH (102888210): corticoliberin [K05256]
IGF1 (102890331): insulin-like growth factor I isoform X3 [K05459]
LYN (102880204): tyrosine-protein kinase Lyn isoform X1 [K05854; EC 2.7.10.2]
PLCB3 (102879238): 1-phosphatidylinositol 4,5-bisphosphate phosphodiesterase beta-3 [K05858; EC 3.1.4.11]
PLCB4 (102885207): 1-phosphatidylinositol 4,5-bisphosphate phosphodiesterase beta-4 isoform X1 [K05858; EC 3.1.4.11]
PLCB1 (102885781): 1-phosphatidylinositol 4,5-bisphosphate phosphodiesterase beta-1 [K05858; EC 3.1.4.11]
PLCB2 (102885953): 1-phosphatidylinositol 4,5-bisphosphate phosphodiesterase beta-2 [K05858; EC 3.1.4.11]
PRKG1 (102884723): cGMP-dependent protein kinase 1 isoform X1 [K07376; EC 2.7.11.12]
KRAS (102895590): GTPase KRas isoform X1 [K07827]
NRAS (102885950): GTPase NRas isoform X2 [K07828]
PPP1R17 (102889809): protein phosphatase 1 regulatory subunit 17 [K08067]
ARAF (102877877): serine/threonine-protein kinase A-Raf isoform X2 [K08845; EC 2.7.11.1]
GUCY1A1 (102889502): guanylate cyclase soluble subunit alpha-1 isoform X1 [K12318; EC 4.6.1.2]
GUCY1A2 (102896673): guanylate cyclase soluble subunit alpha-2 [K12318; EC 4.6.1.2]
102889391: LOW QUALITY PROTEIN: guanylate cyclase soluble subunit beta-2-like [K12319; EC 4.6.1.2]
GUCY1B1 (102889920): guanylate cyclase soluble subunit beta-1 isoform X2 [K12319; EC 4.6.1.2]
NOS1 (102884569): nitric oxide synthase, brain isoform X2 [K13240; EC 1.14.13.39]
PLA2G4F (102883421): cytosolic phospholipase A2 zeta [K16342; EC 3.1.1.4]
PLA2G4E (102883684): cytosolic phospholipase A2 epsilon isoform X2 [K16342; EC 3.1.1.4]
PLA2G4A (102886310): cytosolic phospholipase A2 isoform X1 [K16342; EC 3.1.1.4]
PLA2G4D (102887778): cytosolic phospholipase A2 delta [K16342; EC 3.1.1.4]
102888274: cytosolic phospholipase A2 beta [K16342; EC 3.1.1.4]
PRKG2 (102894554): cGMP-dependent protein kinase 2 isoform X1 [K19477; EC 2.7.11.12]
PRKCB (102880663): protein kinase C beta type [K19662; EC 2.7.11.13]
PRKCG (102888961): protein kinase C gamma type [K19663; EC 2.7.11.13]
